MapMan bin: Redox homeostasis > glutathione-based redox regulation > glutathione S-transferase activities > class zeta glutathione S-transferase
Species: Oryza alta
Database: MapMan bin assignment (PLAZA 5.0)
Identifier: 10.3.3.1
Parent bin: Redox homeostasis > glutathione-based redox regulation > glutathione S-transferase activities

Genes assigned to this bin (7):
GWHGAZTO011117 GWHGAZTO014239 GWHGAZTO014240 GWHGAZTO019078 GWHGAZTO062980 GWHGAZTO065958 GWHGAZTO070695
